# Caffeine metabolism - Pseudomyrmex gracilis (graceful twig ant)
KEGG pathway pgc00232
Organism: Pseudomyrmex gracilis (graceful twig ant) (Eukaryotes > Animals > Insects > Hymenoptera)
Projected from a reference pathway through KEGG orthologs, so not all of it need apply to this organism.
Class: Metabolism > Biosynthesis of other secondary metabolites

Reactions:
* 1-Methylxanthine => 1-Methyluric acid. 1-Methylxanthine + H2O + Oxygen <=> 1-Methyluric acid + Hydrogen peroxide (R07942, EC 1.17.3.2). Catalysed by xanthine dehydrogenase/oxidase: ry (109853916), 109856224.
* 1,7-Dimethylxanthine => 1,7-Dimethyluric acid. 1,7-Dimethylxanthine + Oxygen + H2O <=> 1,7-Dimethyluric acid + Hydrogen peroxide (R07977, EC 1.17.3.2). Catalysed by xanthine dehydrogenase/oxidase: ry, 109856224.
* Theobromine => 3,7-Dimethyluric acid. Theobromine + H2O + Oxygen <=> 3,7-Dimethyluric acid + Hydrogen peroxide (R07978, EC 1.17.3.2). Catalysed by xanthine dehydrogenase/oxidase: ry, 109856224.
* 7-Methylxanthine => 7-Methyluric acid. 7-Methylxanthine + Oxygen + H2O <=> 7-Methyluric acid + Hydrogen peroxide (R07979, EC 1.17.3.2). Catalysed by xanthine dehydrogenase/oxidase: ry, 109856224.
